Pathway: Novobiocin biosynthesis - Tessaracoccus flavescens
KEGG pathway tfa00401
Organism: Tessaracoccus flavescens (Prokaryotes > Bacteria > Actinomycetota > Tessaracoccus)
Derived from the reference map by orthology, which does not show that the pathway is active here.
Class: Metabolism > Biosynthesis of other secondary metabolites

Reactions:
L-Tyrosine <=> 3-(4-Hydroxyphenyl)pyruvate. L-Tyrosine + 2-Oxoglutarate <=> 3-(4-Hydroxyphenyl)pyruvate + L-Glutamate (R00734, EC 2.6.1.57, 2.6.1.9). Catalysed by histidinol-phosphate aminotransferase: BW733_16170; aromatic-amino-acid transaminase: BW733_15545.
Prephenate => 3-(4-Hydroxyphenyl)pyruvate. Prephenate + NAD+ <=> 3-(4-Hydroxyphenyl)pyruvate + CO2 + NADH + H+ (R01728, EC 1.3.1.12). Catalysed by prephenate dehydrogenase: BW733_16575.
